MapMan bin: Protein modification > phosphorylation > protein serine/threonine phosphatase superfamily > PPP Fe-Zn-dependent phosphatase families > PP4-class phosphatase complex > catalytic component PP4c
Species: Helianthus annuus
Database: MapMan bin assignment (PLAZA 5.0)
Identifier: 18.4.25.1.3.1
Parent bin: Protein modification > phosphorylation > protein serine/threonine phosphatase superfamily > PPP Fe-Zn-dependent phosphatase families > PP4-class phosphatase complex

Genes assigned to this bin (4):
HanXRQChr05g0159711, HanXRQChr08g0233651, HanXRQChr13g0408291, HanXRQChr13g0408071
